Organism: Punica granatum
Source: MapMan bin assignment (PLAZA 5.0)

Genes assigned to this bin (1):
- PGR042G3056

MapMan bin: Photosynthesis > photophosphorylation > chlororespiration > NADH dehydrogenase-like (NDH) complex > subcomplex A > component NdhN
Identifier: 1.1.8.1.2.7
Parent bin: Photosynthesis > photophosphorylation > chlororespiration > NADH dehydrogenase-like (NDH) complex > subcomplex A
